Gluconeogenesis in Spirosoma foliorum

Class: Carbohydrate biosynthesis. Proteins placed by automatic annotation (unreviewed entries).

Member: glucose-6-phosphate isomerase (EC 5.3.1.9). Genes: pgi (H3H32_01860, A0A7G5GXY5)
  alpha-D-glucose 6-phosphate = beta-D-fructose 6-phosphate [RHEA:11816]
Member: triose-phosphate isomerase (EC 5.3.1.1). Genes: tpiA (H3H32_30560, A0A7G5GTM8)
  D-glyceraldehyde 3-phosphate = dihydroxyacetone phosphate [RHEA:18585]
Member: pyruvate carboxylase (EC 6.4.1.1). Genes: H3H32_36320 (A0A7G5GWN0)
  hydrogencarbonate + pyruvate + ATP = oxaloacetate + ADP + phosphate + H(+) [RHEA:20844]
